MapMan bin: Solute transport > channels > copper cation channel (COPT)
Species: Magnolia biondii
Database: MapMan bin assignment (PLAZA 5.0)
Identifier: 24.3.12
Parent bin: Solute transport > channels

Genes assigned to this bin (3):
- MBI14_g02852_MAGBIO
- MBI19_g09927_MAGBIO
- MBI05_g02675_MAGBIO
